EMBL GEMs Desulfarculus baarsii DSM 2075: Tyrosine metabolism
Organism: Desulfarculus baarsii DSM 2075
3 reactions and 1 gene.
The model file names no subsystems; reactions are grouped by the subsystem or pathway that their identifiers have in BiGG, VMH, KEGG or MetaCyc, so a group may be only a fragment of its pathway.

1. 4 carboxy 2 hydroxymuconate 6 semialdehyde dehydrogenase, EC 1.2.1.60
   H2O + NAD+ + 2-Hydroxy-5-carboxymethylmuconate-Semialdehyde => 2 H+ + NADH + 5-Carboxymethyl-2-hydroxymuconate  (cytosol)

2. 5 carboxymethyl 2 hydroxymuconate delta isomerase, EC 5.3.3.10
   5-Carboxymethyl-2-hydroxymuconate => 5-Carboxy-2-oxohept-3-enedioate  (cytosol)

3. 2-hydroxyhepta-2,4-diene-1,7-dioate isomerase
   2-Hydroxyhepta-2-4-dienedioate <=> 2-Oxohept-3-ene-1,7-dioate  (cytosol)
   Genes: WP_013258680.1